Organism: Quercus lobata
Source: MapMan bin assignment (PLAZA 5.0)

Genes assigned to this bin (2):
- LOC115976354 (proteasome subunit alpha type-4-like)
- LOC115978800 (proteasome subunit alpha type-4)

MapMan bin: Protein homeostasis > ubiquitin-proteasome system > 26S proteasome > 20S core particle > alpha-type components > component alpha type-3
Identifier: 19.2.5.1.1.3
Parent bin: Protein homeostasis > ubiquitin-proteasome system > 26S proteasome > 20S core particle > alpha-type components
